Organism: Punica granatum
Source: MapMan bin assignment (PLAZA 5.0)

P-aminobenzoate biosynthesis (3):
PGR044G1242, PGR083G2297, PGR142G2437

Pterin biosynthesis (3):
PGR083G2466, PGR102G2310, PGR142G0321

Bifunctional dihydropterin diphosphokinase and dihydropteroate synthase (1):
PGR102G0586

Dihydrofolate synthetase (1):
PGR142G2821

Dihydrofolate reductase (1):
PGR042G1739

Folyl-polyglutamate synthetase (2):
PGR004G2299 PGR044G0660

(THF) interconversions (7):
PGR119G0223 PGR004G2224 PGR042G3407 PGR042G0733 PGR044G0258 PGR119G2006 PGR042G2645

Gamma-glutamyl hydrolase (1):
PGR083G1989

Deformylase (1):
PGR031G3663

MapMan bin: Coenzyme metabolism > tetrahydrofolate metabolism
Identifier: 7.5
Parent bin: Coenzyme metabolism
Child terms with annotated genes: Coenzyme metabolism > tetrahydrofolate metabolism > p-aminobenzoate biosynthesis (3); Coenzyme metabolism > tetrahydrofolate metabolism > pterin biosynthesis (3); Coenzyme metabolism > tetrahydrofolate metabolism > bifunctional dihydropterin diphosphokinase and dihydropteroate synthase (1); Coenzyme metabolism > tetrahydrofolate metabolism > dihydrofolate synthetase (1); Coenzyme metabolism > tetrahydrofolate metabolism > dihydrofolate reductase (1); Coenzyme metabolism > tetrahydrofolate metabolism > folyl-polyglutamate synthetase (2); Coenzyme metabolism > tetrahydrofolate metabolism > tetrahydrofolate (THF) interconversions (7); Coenzyme metabolism > tetrahydrofolate metabolism > gamma-glutamyl hydrolase (GGH) (1); Coenzyme metabolism > tetrahydrofolate metabolism > tetrahydrofolate deformylase (PURU) (1)
